Organism: Leucobacter insecticola. Proteins placed by automatic annotation (unreviewed entries).

Sub-pathway: 2-hydroxy-3-oxobutyl phosphate from D-ribulose 5-phosphate
Step 1 of 1: 3,4-dihydroxy-2-butanone-4-phosphate synthase (EC 4.1.99.12); GTP cyclohydrolase II (EC 3.5.4.25). Genes: ribA (G7067_03670, A0A6G8FH76)
  D-ribulose 5-phosphate = (2S)-2-hydroxy-3-oxobutyl phosphate + formate + H(+) [RHEA:18457]
  GTP + 4 H2O = 2,5-diamino-6-hydroxy-4-(5-phosphoribosylamino)-pyrimidine + formate + 2 phosphate + 3 H(+) [RHEA:23704]

Sub-pathway: riboflavin from 2-hydroxy-3-oxobutyl phosphate and 5-amino-6-(D-ribitylamino)uracil
Step 1 of 2: 6,7-dimethyl-8-ribityllumazine synthase (EC 2.5.1.78). Genes: ribH (G7067_03665, A0A6G8FH83)
  (2S)-2-hydroxy-3-oxobutyl phosphate + 5-amino-6-(D-ribitylamino)uracil = 6,7-dimethyl-8-(1-D-ribityl)lumazine + phosphate + 2 H2O + H(+) [RHEA:26152]

Pathway: riboflavin biosynthesis (cofactor biosynthesis) in Leucobacter insecticola.
